Ribosome - Phragmites australis (common reed)
KEGG pathway paua03010
Organism: Phragmites australis (common reed) (Eukaryotes > Plants > Monocots > Grass family)
Derived from the reference map by orthology, which does not show that the pathway is active here.
Class: Genetic Information Processing > Translation

[Genes]
  133898030: small subunit 18S ribosomal RNA [K01979]
  133898031: small subunit 18S ribosomal RNA [K01979]
  133898033: small subunit 18S ribosomal RNA [K01979]
  133898034: small subunit 18S ribosomal RNA [K01979]
  133898036: small subunit 18S ribosomal RNA [K01979]
  133898037: small subunit 18S ribosomal RNA [K01979]
  133898038: small subunit 18S ribosomal RNA [K01979]
  133898039: small subunit 18S ribosomal RNA [K01979]
  133898040: small subunit 18S ribosomal RNA [K01979]
  133898041: small subunit 18S ribosomal RNA [K01979]
  133898042: small subunit 18S ribosomal RNA [K01979]
  133898043: small subunit 18S ribosomal RNA [K01979]
  133898045: small subunit 18S ribosomal RNA [K01979]
  133898046: small subunit 18S ribosomal RNA [K01979]
  133898047: small subunit 18S ribosomal RNA [K01979]
  133898048: small subunit 18S ribosomal RNA [K01979]
  133898049: small subunit 18S ribosomal RNA [K01979]
  133898050: small subunit 18S ribosomal RNA [K01979]
  133898052: small subunit 18S ribosomal RNA [K01979]
  133898053: small subunit 18S ribosomal RNA [K01979]
  133898054: small subunit 18S ribosomal RNA [K01979]
  133898055: small subunit 18S ribosomal RNA [K01979]
  133898057: small subunit 18S ribosomal RNA [K01979]
  133898058: small subunit 18S ribosomal RNA [K01979]
  133898059: small subunit 18S ribosomal RNA [K01979]
  133898060: small subunit 18S ribosomal RNA [K01979]
  133898061: small subunit 18S ribosomal RNA [K01979]
  133898062: small subunit 18S ribosomal RNA [K01979]
  133898063: small subunit 18S ribosomal RNA [K01979]
  133898064: small subunit 18S ribosomal RNA [K01979]
  133898065: small subunit 18S ribosomal RNA [K01979]
  133898066: small subunit 18S ribosomal RNA [K01979]
  133898069: small subunit 18S ribosomal RNA [K01979]
  133898070: small subunit 18S ribosomal RNA [K01979]
  133898071: small subunit 18S ribosomal RNA [K01979]
  133898072: small subunit 18S ribosomal RNA [K01979]
  133898073: small subunit 18S ribosomal RNA [K01979]
  133898074: small subunit 18S ribosomal RNA [K01979]
  133898075: small subunit 18S ribosomal RNA [K01979]
  133898076: small subunit 18S ribosomal RNA [K01979]
  133898077: small subunit 18S ribosomal RNA [K01979]
  133898078: small subunit 18S ribosomal RNA [K01979]
  133898080: small subunit 18S ribosomal RNA [K01979]
  133898081: small subunit 18S ribosomal RNA [K01979]
  133898082: small subunit 18S ribosomal RNA [K01979]
  133898084: small subunit 18S ribosomal RNA [K01979]
  133898085: small subunit 18S ribosomal RNA [K01979]
  133898086: small subunit 18S ribosomal RNA [K01979]
  133898087: small subunit 18S ribosomal RNA [K01979]
  133898088: small subunit 18S ribosomal RNA [K01979]
  133898089: small subunit 18S ribosomal RNA [K01979]
  133898090: small subunit 18S ribosomal RNA [K01979]
  133898092: small subunit 18S ribosomal RNA [K01979]
  133898093: small subunit 18S ribosomal RNA [K01979]
  133898095: small subunit 18S ribosomal RNA [K01979]
  133898096: small subunit 18S ribosomal RNA [K01979]
  133898098: small subunit 18S ribosomal RNA [K01979]
  133898099: small subunit 18S ribosomal RNA [K01979]
  133898100: small subunit 18S ribosomal RNA [K01979]
  133898101: small subunit 18S ribosomal RNA [K01979]
  133898102: small subunit 18S ribosomal RNA [K01979]
  133898104: small subunit 18S ribosomal RNA [K01979]
  133898105: small subunit 18S ribosomal RNA [K01979]
  133902618: small subunit 18S ribosomal RNA [K01979]
  133902619: small subunit 18S ribosomal RNA [K01979]
  133902620: small subunit 18S ribosomal RNA [K01979]
  133902621: small subunit 18S ribosomal RNA [K01979]
  133902623: small subunit 18S ribosomal RNA [K01979]
  133902624: small subunit 18S ribosomal RNA [K01979]
  133902625: small subunit 18S ribosomal RNA [K01979]
  133902626: small subunit 18S ribosomal RNA [K01979]
  133902627: small subunit 18S ribosomal RNA [K01979]
  133902628: small subunit 18S ribosomal RNA [K01979]
  133902629: small subunit 18S ribosomal RNA [K01979]
  133902630: small subunit 18S ribosomal RNA [K01979]
  133902631: small subunit 18S ribosomal RNA [K01979]
  133902633: small subunit 18S ribosomal RNA [K01979]
  133902635: small subunit 18S ribosomal RNA [K01979]
  133902636: small subunit 18S ribosomal RNA [K01979]
  133902637: small subunit 18S ribosomal RNA [K01979]
  133902638: small subunit 18S ribosomal RNA [K01979]
  133902639: small subunit 18S ribosomal RNA [K01979]
  133902640: small subunit 18S ribosomal RNA [K01979]
  133902641: small subunit 18S ribosomal RNA [K01979]
  133902642: small subunit 18S ribosomal RNA [K01979]
  133902643: small subunit 18S ribosomal RNA [K01979]
  133902644: small subunit 18S ribosomal RNA [K01979]
  133902646: small subunit 18S ribosomal RNA [K01979]
  133902647: small subunit 18S ribosomal RNA [K01979]
  133902649: small subunit 18S ribosomal RNA [K01979]
  133902650: small subunit 18S ribosomal RNA [K01979]
  133902651: small subunit 18S ribosomal RNA [K01979]
  133902652: small subunit 18S ribosomal RNA [K01979]
  133902653: small subunit 18S ribosomal RNA [K01979]
  133902654: small subunit 18S ribosomal RNA [K01979]
  133902655: small subunit 18S ribosomal RNA [K01979]
  133902656: small subunit 18S ribosomal RNA [K01979]
  133902658: small subunit 18S ribosomal RNA [K01979]
  133902659: small subunit 18S ribosomal RNA [K01979]
  133902660: small subunit 18S ribosomal RNA [K01979]
  133902661: small subunit 18S ribosomal RNA [K01979]
  133902662: small subunit 18S ribosomal RNA [K01979]
  133902665: small subunit 18S ribosomal RNA [K01979]
  133902666: small subunit 18S ribosomal RNA [K01979]
  133902667: small subunit 18S ribosomal RNA [K01979]
  133902668: small subunit 18S ribosomal RNA [K01979]
  133902669: small subunit 18S ribosomal RNA [K01979]
  133902671: small subunit 18S ribosomal RNA [K01979]
  133902672: small subunit 18S ribosomal RNA [K01979]
  133902673: small subunit 18S ribosomal RNA [K01979]
  133902674: small subunit 18S ribosomal RNA [K01979]
  133902675: small subunit 18S ribosomal RNA [K01979]
  133902676: small subunit 18S ribosomal RNA [K01979]
  133902677: small subunit 18S ribosomal RNA [K01979]
  133902678: small subunit 18S ribosomal RNA [K01979]
  133902679: small subunit 18S ribosomal RNA [K01979]
  133902681: small subunit 18S ribosomal RNA [K01979]
  133902683: small subunit 18S ribosomal RNA [K01979]
  133902684: small subunit 18S ribosomal RNA [K01979]
  133902685: small subunit 18S ribosomal RNA [K01979]
  133902686: small subunit 18S ribosomal RNA [K01979]
  133902687: small subunit 18S ribosomal RNA [K01979]
  133902688: small subunit 18S ribosomal RNA [K01979]
  133902689: small subunit 18S ribosomal RNA [K01979]
  133902690: small subunit 18S ribosomal RNA [K01979]
  133902691: small subunit 18S ribosomal RNA [K01979]
  133902692: small subunit 18S ribosomal RNA [K01979]
  133902694: small subunit 18S ribosomal RNA [K01979]
  133902695: small subunit 18S ribosomal RNA [K01979]
  133902697: small subunit 18S ribosomal RNA [K01979]
  133902698: small subunit 18S ribosomal RNA [K01979]
  133902699: small subunit 18S ribosomal RNA [K01979]
  133902700: small subunit 18S ribosomal RNA [K01979]
  133902701: small subunit 18S ribosomal RNA [K01979]
  133902702: small subunit 18S ribosomal RNA [K01979]
  133902703: small subunit 18S ribosomal RNA [K01979]
  133902704: small subunit 18S ribosomal RNA [K01979]
  133902706: small subunit 18S ribosomal RNA [K01979]
  133902707: small subunit 18S ribosomal RNA [K01979]
  133902708: small subunit 18S ribosomal RNA [K01979]
  133902709: small subunit 18S ribosomal RNA [K01979]
  133902710: small subunit 18S ribosomal RNA [K01979]
  133902711: small subunit 18S ribosomal RNA [K01979]
  133902713: small subunit 18S ribosomal RNA [K01979]
  133902714: small subunit 18S ribosomal RNA [K01979]
  133902715: small subunit 18S ribosomal RNA [K01979]
  133902716: small subunit 18S ribosomal RNA [K01979]
  133902718: small subunit 18S ribosomal RNA [K01979]
  133904202: small subunit 18S ribosomal RNA [K01979]
  133908144: small subunit 18S ribosomal RNA [K01979]
  133908153: small subunit 18S ribosomal RNA [K01979]
  133908158: small subunit 18S ribosomal RNA [K01979]
  133908159: small subunit 18S ribosomal RNA [K01979]
  133908165: small subunit 18S ribosomal RNA [K01979]
  133908169: small subunit 18S ribosomal RNA [K01979]
  133908175: small subunit 18S ribosomal RNA [K01979]
  133908176: small subunit 18S ribosomal RNA [K01979]
  133908182: small subunit 18S ribosomal RNA [K01979]
  133908183: small subunit 18S ribosomal RNA [K01979]
  133908191: small subunit 18S ribosomal RNA [K01979]
  133908192: small subunit 18S ribosomal RNA [K01979]
  133908194: small subunit 18S ribosomal RNA [K01979]
  133908195: small subunit 18S ribosomal RNA [K01979]
  133908196: small subunit 18S ribosomal RNA [K01979]
  133908198: small subunit 18S ribosomal RNA [K01979]
  133908199: small subunit 18S ribosomal RNA [K01979]
  133908200: small subunit 18S ribosomal RNA [K01979]
  133908201: small subunit 18S ribosomal RNA [K01979]
  133908221: small subunit 18S ribosomal RNA [K01979]
  133908223: small subunit 18S ribosomal RNA [K01979]
  133908229: small subunit 18S ribosomal RNA [K01979]
  133908230: small subunit 18S ribosomal RNA [K01979]
  133908234: small subunit 18S ribosomal RNA [K01979]
  133908235: small subunit 18S ribosomal RNA [K01979]
  133898110: large subunit 28S/25S ribosomal RNA [K01982]
  133898111: large subunit 28S/25S ribosomal RNA [K01982]
  133898112: large subunit 28S/25S ribosomal RNA [K01982]
  133898113: large subunit 28S/25S ribosomal RNA [K01982]
  133898114: large subunit 28S/25S ribosomal RNA [K01982]
  133898115: large subunit 28S/25S ribosomal RNA [K01982]
  133898117: large subunit 28S/25S ribosomal RNA [K01982]
  133898118: large subunit 28S/25S ribosomal RNA [K01982]
  133898119: large subunit 28S/25S ribosomal RNA [K01982]
  133898120: large subunit 28S/25S ribosomal RNA [K01982]
  133898121: large subunit 28S/25S ribosomal RNA [K01982]
  133898122: large subunit 28S/25S ribosomal RNA [K01982]
  133898123: large subunit 28S/25S ribosomal RNA [K01982]
  133898124: large subunit 28S/25S ribosomal RNA [K01982]
  133898125: large subunit 28S/25S ribosomal RNA [K01982]
  133898126: large subunit 28S/25S ribosomal RNA [K01982]
  133898128: large subunit 28S/25S ribosomal RNA [K01982]
  133898129: large subunit 28S/25S ribosomal RNA [K01982]
  133898130: large subunit 28S/25S ribosomal RNA [K01982]
  133898131: large subunit 28S/25S ribosomal RNA [K01982]
  133898132: large subunit 28S/25S ribosomal RNA [K01982]
  133898133: large subunit 28S/25S ribosomal RNA [K01982]
  133898134: large subunit 28S/25S ribosomal RNA [K01982]
  133898135: large subunit 28S/25S ribosomal RNA [K01982]
  133898136: large subunit 28S/25S ribosomal RNA [K01982]
  133898137: large subunit 28S/25S ribosomal RNA [K01982]
  133898139: large subunit 28S/25S ribosomal RNA [K01982]
  133898140: large subunit 28S/25S ribosomal RNA [K01982]
  133898141: large subunit 28S/25S ribosomal RNA [K01982]
  133898142: large subunit 28S/25S ribosomal RNA [K01982]
  133898143: large subunit 28S/25S ribosomal RNA [K01982]
  133898144: large subunit 28S/25S ribosomal RNA [K01982]
  133898145: large subunit 28S/25S ribosomal RNA [K01982]
  133898146: large subunit 28S/25S ribosomal RNA [K01982]
  133898147: large subunit 28S/25S ribosomal RNA [K01982]
  133898148: large subunit 28S/25S ribosomal RNA [K01982]
  133898150: large subunit 28S/25S ribosomal RNA [K01982]
  133898151: large subunit 28S/25S ribosomal RNA [K01982]
  133898152: large subunit 28S/25S ribosomal RNA [K01982]
  133898153: large subunit 28S/25S ribosomal RNA [K01982]
  133898154: large subunit 28S/25S ribosomal RNA [K01982]
  133898156: large subunit 28S/25S ribosomal RNA [K01982]
  133898157: large subunit 28S/25S ribosomal RNA [K01982]
  133898158: large subunit 28S/25S ribosomal RNA [K01982]
  133898159: large subunit 28S/25S ribosomal RNA [K01982]
  133898160: large subunit 28S/25S ribosomal RNA [K01982]
  133898162: large subunit 28S/25S ribosomal RNA [K01982]
  133898163: large subunit 28S/25S ribosomal RNA [K01982]
  133898164: large subunit 28S/25S ribosomal RNA [K01982]
  133898165: large subunit 28S/25S ribosomal RNA [K01982]
  133898166: large subunit 28S/25S ribosomal RNA [K01982]
  133898167: large subunit 28S/25S ribosomal RNA [K01982]
  133898168: large subunit 28S/25S ribosomal RNA [K01982]
  133898169: large subunit 28S/25S ribosomal RNA [K01982]
  133898170: large subunit 28S/25S ribosomal RNA [K01982]
  133898175: large subunit 28S/25S ribosomal RNA [K01982]
  133898176: large subunit 28S/25S ribosomal RNA [K01982]
  133898177: large subunit 28S/25S ribosomal RNA [K01982]
  133898179: large subunit 28S/25S ribosomal RNA [K01982]
  133898181: large subunit 28S/25S ribosomal RNA [K01982]
  133902721: large subunit 28S/25S ribosomal RNA [K01982]
  133902722: large subunit 28S/25S ribosomal RNA [K01982]
  133902724: large subunit 28S/25S ribosomal RNA [K01982]
  133902725: large subunit 28S/25S ribosomal RNA [K01982]
  133902726: large subunit 28S/25S ribosomal RNA [K01982]
  133902727: large subunit 28S/25S ribosomal RNA [K01982]
  133902728: large subunit 28S/25S ribosomal RNA [K01982]
  133902731: large subunit 28S/25S ribosomal RNA [K01982]
  133902732: large subunit 28S/25S ribosomal RNA [K01982]
  133902733: large subunit 28S/25S ribosomal RNA [K01982]
  133902734: large subunit 28S/25S ribosomal RNA [K01982]
  133902735: large subunit 28S/25S ribosomal RNA [K01982]
  133902736: large subunit 28S/25S ribosomal RNA [K01982]
  133902737: large subunit 28S/25S ribosomal RNA [K01982]
  133902738: large subunit 28S/25S ribosomal RNA [K01982]
  133902739: large subunit 28S/25S ribosomal RNA [K01982]
  133902740: large subunit 28S/25S ribosomal RNA [K01982]
  133902742: large subunit 28S/25S ribosomal RNA [K01982]
  133902743: large subunit 28S/25S ribosomal RNA [K01982]
  133902744: large subunit 28S/25S ribosomal RNA [K01982]
  133902746: large subunit 28S/25S ribosomal RNA [K01982]
  133902747: large subunit 28S/25S ribosomal RNA [K01982]
  133902748: large subunit 28S/25S ribosomal RNA [K01982]
  133902749: large subunit 28S/25S ribosomal RNA [K01982]
  133902750: large subunit 28S/25S ribosomal RNA [K01982]
  133902751: large subunit 28S/25S ribosomal RNA [K01982]
  133902752: large subunit 28S/25S ribosomal RNA [K01982]
  133902754: large subunit 28S/25S ribosomal RNA [K01982]
  133902755: large subunit 28S/25S ribosomal RNA [K01982]
  133902756: large subunit 28S/25S ribosomal RNA [K01982]
  133902757: large subunit 28S/25S ribosomal RNA [K01982]
  133902758: large subunit 28S/25S ribosomal RNA [K01982]
  133902759: large subunit 28S/25S ribosomal RNA [K01982]
  133902760: large subunit 28S/25S ribosomal RNA [K01982]
  133902762: large subunit 28S/25S ribosomal RNA [K01982]
  133902763: large subunit 28S/25S ribosomal RNA [K01982]
  133902764: large subunit 28S/25S ribosomal RNA [K01982]
  133902766: large subunit 28S/25S ribosomal RNA [K01982]
  133902767: large subunit 28S/25S ribosomal RNA [K01982]
  133902768: large subunit 28S/25S ribosomal RNA [K01982]
  133902769: large subunit 28S/25S ribosomal RNA [K01982]
  133902770: large subunit 28S/25S ribosomal RNA [K01982]
  133902772: large subunit 28S/25S ribosomal RNA [K01982]
  133902773: large subunit 28S/25S ribosomal RNA [K01982]
  133902774: large subunit 28S/25S ribosomal RNA [K01982]
  133902775: large subunit 28S/25S ribosomal RNA [K01982]
  133902776: large subunit 28S/25S ribosomal RNA [K01982]
  133902779: large subunit 28S/25S ribosomal RNA [K01982]
  133902780: large subunit 28S/25S ribosomal RNA [K01982]
  133902781: large subunit 28S/25S ribosomal RNA [K01982]
  133902782: large subunit 28S/25S ribosomal RNA [K01982]
  133902783: large subunit 28S/25S ribosomal RNA [K01982]
  133902784: large subunit 28S/25S ribosomal RNA [K01982]
  133902785: large subunit 28S/25S ribosomal RNA [K01982]
  133902786: large subunit 28S/25S ribosomal RNA [K01982]
  133902787: large subunit 28S/25S ribosomal RNA [K01982]
  133902788: large subunit 28S/25S ribosomal RNA [K01982]
  133902790: large subunit 28S/25S ribosomal RNA [K01982]
  133902791: large subunit 28S/25S ribosomal RNA [K01982]
  133902792: large subunit 28S/25S ribosomal RNA [K01982]
  133902794: large subunit 28S/25S ribosomal RNA [K01982]
  133902795: large subunit 28S/25S ribosomal RNA [K01982]
  133902796: large subunit 28S/25S ribosomal RNA [K01982]
  133902797: large subunit 28S/25S ribosomal RNA [K01982]
  133902798: large subunit 28S/25S ribosomal RNA [K01982]
  133902799: large subunit 28S/25S ribosomal RNA [K01982]
  133902800: large subunit 28S/25S ribosomal RNA [K01982]
  133902802: large subunit 28S/25S ribosomal RNA [K01982]
  133902803: large subunit 28S/25S ribosomal RNA [K01982]
  133902804: large subunit 28S/25S ribosomal RNA [K01982]
  133902805: large subunit 28S/25S ribosomal RNA [K01982]
  133902806: large subunit 28S/25S ribosomal RNA [K01982]
  133902807: large subunit 28S/25S ribosomal RNA [K01982]
  133902808: large subunit 28S/25S ribosomal RNA [K01982]
  133902810: large subunit 28S/25S ribosomal RNA [K01982]
  133902811: large subunit 28S/25S ribosomal RNA [K01982]
  133902812: large subunit 28S/25S ribosomal RNA [K01982]
  133902814: large subunit 28S/25S ribosomal RNA [K01982]
  133902815: large subunit 28S/25S ribosomal RNA [K01982]
  133902816: large subunit 28S/25S ribosomal RNA [K01982]
  133902817: large subunit 28S/25S ribosomal RNA [K01982]
  133902818: large subunit 28S/25S ribosomal RNA [K01982]
  133904203: large subunit 28S/25S ribosomal RNA [K01982]
  133908154: large subunit 28S/25S ribosomal RNA [K01982]
  133908156: large subunit 28S/25S ribosomal RNA [K01982]
  133908160: large subunit 28S/25S ribosomal RNA [K01982]
  133908163: large subunit 28S/25S ribosomal RNA [K01982]
  133908167: large subunit 28S/25S ribosomal RNA [K01982]
  133908170: large subunit 28S/25S ribosomal RNA [K01982]
  133908178: large subunit 28S/25S ribosomal RNA [K01982]
  133908184: large subunit 28S/25S ribosomal RNA [K01982]
  133908203: large subunit 28S/25S ribosomal RNA [K01982]
  133908204: large subunit 28S/25S ribosomal RNA [K01982]
  133908205: large subunit 28S/25S ribosomal RNA [K01982]
  133908206: large subunit 28S/25S ribosomal RNA [K01982]
  133908207: large subunit 28S/25S ribosomal RNA [K01982]
  133908210: large subunit 28S/25S ribosomal RNA [K01982]
  133908211: large subunit 28S/25S ribosomal RNA [K01982]
  133908212: large subunit 28S/25S ribosomal RNA [K01982]
  133908213: large subunit 28S/25S ribosomal RNA [K01982]
  133908214: large subunit 28S/25S ribosomal RNA [K01982]
  133908218: large subunit 28S/25S ribosomal RNA [K01982]
  133908219: large subunit 28S/25S ribosomal RNA [K01982]
  133908224: large subunit 28S/25S ribosomal RNA [K01982]
  133908226: large subunit 28S/25S ribosomal RNA [K01982]
  133908232: large subunit 28S/25S ribosomal RNA [K01982]
  133908237: large subunit 28S/25S ribosomal RNA [K01982]
  133897989: 5.8S ribosomal RNA [K01986]
  133897994: 5.8S ribosomal RNA [K01986]
  133898044: 5.8S ribosomal RNA [K01986]
  133898079: 5.8S ribosomal RNA [K01986]
  133898107: 5.8S ribosomal RNA [K01986]
  133898138: 5.8S ribosomal RNA [K01986]
  133898193: 5.8S ribosomal RNA [K01986]
  133898198: 5.8S ribosomal RNA [K01986]
  133898201: 5.8S ribosomal RNA [K01986]
  133902553: 5.8S ribosomal RNA [K01986]
  133902558: 5.8S ribosomal RNA [K01986]
  133902561: 5.8S ribosomal RNA [K01986]
  133902564: 5.8S ribosomal RNA [K01986]
  133902572: 5.8S ribosomal RNA [K01986]
  133902599: 5.8S ribosomal RNA [K01986]
  133902827: 5.8S ribosomal RNA [K01986]
  133902831: 5.8S ribosomal RNA [K01986]
  133902837: 5.8S ribosomal RNA [K01986]
  133902838: 5.8S ribosomal RNA [K01986]
  133908172: 5.8S ribosomal RNA [K01986]
  133908174: 5.8S ribosomal RNA [K01986]
  133884388: large ribosomal subunit protein uL1c-like [K02863]
  133898970: large ribosomal subunit protein uL1 [K02865]
  133909218: large ribosomal subunit protein uL1-like [K02865]
  133883619: large ribosomal subunit protein uL5-like [K02868]
  133885724: large ribosomal subunit protein uL5 [K02868]
  133893390: large ribosomal subunit protein uL5-like [K02868]
  133917840: large ribosomal subunit protein uL5-like [K02868]
  133921462: large ribosomal subunit protein uL11z [K02870]
  133930975: large ribosomal subunit protein eL13y [K02873]
  133906768: large subunit ribosomal protein L14 [K02874]
  133919345: large ribosomal subunit protein eL14-like isoform X1 [K02875]
  133915165: large ribosomal subunit protein bL17c-like [K02879]
  133915095: large ribosomal subunit protein uL18c-like [K02881]
  133921503: uncharacterized protein LOC133921503 isoform X1 [K02881]
  133885179: large ribosomal subunit protein eL18x-like [K02883]
  133892830: large ribosomal subunit protein eL18x-like [K02883]
  133916135: large ribosomal subunit protein eL18x-like [K02883]
  133907418: large subunit ribosomal protein L22 [K02890]
  133919278: large ribosomal subunit protein uL23-like [K02893]
  133921782: large ribosomal subunit protein uL23-like [K02893]
  133915149: uncharacterized protein LOC133915149 [K02897]
  133889321: uncharacterized protein LOC133889321 [K02899]
  133909495: large ribosomal subunit protein bL27c-like [K02899]
  133924016: uncharacterized protein LOC133924016 [K02899]
  133918798: large ribosomal subunit protein eL27x-like [K02901]
  133926800: large ribosomal subunit protein eL27x-like [K02901]
  133923955: large subunit ribosomal protein L30 [K02907]
  133902466: large ribosomal subunit protein eL32z-like [K02912]
  133905016: large ribosomal subunit protein bL34m [K02914]
  133908950: large ribosomal subunit protein bL34c [K02914]
  133896178: large ribosomal subunit protein eL34-like [K02915]
  133899257: large ribosomal subunit protein eL34 [K02915]
  133919946: large ribosomal subunit protein eL33w-like [K02917]
  133924060: large ribosomal subunit protein uL29y-like [K02918]
  133908480: large ribosomal subunit protein eL43z isoform X1 [K02921]
  133922326: large ribosomal subunit protein eL43z-like [K02921]
  133918204: large ribosomal subunit protein eL37z-like [K02922]
  133920942: large ribosomal subunit protein eL37x-like [K02922]
  133891874: large ribosomal subunit protein eL38z/eL38y-like [K02923]
  133906295: large ribosomal subunit protein uL3-like [K02925]
  133892999: ubiquitin-like [K02927]
  133897356: ubiquitin-ribosomal protein eL40z fusion protein-like [K02927]
  133901289: ubiquitin-ribosomal protein eL40z fusion protein [K02927]
  133901759: ubiquitin-like [K02927]
  133901760: ubiquitin-like [K02927]
  133902236: ubiquitin-like [K02927]
  133902237: ubiquitin-like [K02927]
  133910492: ubiquitin-like [K02927]
  133911981: ubiquitin-ribosomal protein eL40z fusion protein isoform X1 [K02927]
  133916574: ubiquitin-ribosomal protein eL40z fusion protein [K02927]
  133892580: large ribosomal subunit protein uL4z-like [K02930]
  133910444: large ribosomal subunit protein uL4z-like [K02930]
  133913519: large ribosomal subunit protein uL4z-like [K02930]
  133911464: large subunit ribosomal protein L5 [K02931]
  133924409: large ribosomal subunit protein eL6x-like [K02934]
  133885917: uncharacterized protein LOC133885917 [K02935]
  133914141: uncharacterized protein LOC133914141 [K02935]
  133902205: large ribosomal subunit protein eL8y-like [K02936]
  133926861: large ribosomal subunit protein eL8y-like [K02936]
  133889160: large ribosomal subunit protein uL30x-like [K02937]
  133898967: large ribosomal subunit protein uL30x-like [K02937]
  133899406: large ribosomal subunit protein uL30y-like [K02937]
  133905017: large ribosomal subunit protein uL2 [K02938]
  133931019: large ribosomal subunit protein uL6-like [K02940]
  133889648: large ribosomal subunit protein P2A-like [K02943]
  133924170: large ribosomal subunit protein P2A-like [K02943]
  133893636: small subunit ribosomal protein S11 [K02948]
  133919285: small ribosomal subunit protein uS17-like [K02949]
  133890352: small ribosomal subunit protein uS12m-like [K02950]
  133913466: small ribosomal subunit protein eS12-like [K02951]
  133913122: small subunit ribosomal protein S13 [K02952]
  133896252: small ribosomal subunit protein uS15-like [K02953]
  133899759: small ribosomal subunit protein uS15-like [K02953]
  133889313: small ribosomal subunit protein uS11y [K02955]
  133919038: small ribosomal subunit protein uS11y-like [K02955]
  133924112: small ribosomal subunit protein uS8z/uS8w [K02957]
  133896483: small ribosomal subunit protein bS16m/bS16c-like [K02959]
  133893673: small ribosomal subunit protein uS13z/uS13y/uS13x [K02964]
  133910048: small ribosomal subunit protein uS13z/uS13y/uS13x-like [K02964]
  133912049: small ribosomal subunit protein uS10y-like [K02969]
  133927265: uncharacterized protein LOC133927265 [K02970]
  133884460: small ribosomal subunit protein uS12 [K02973]
  133909085: small ribosomal subunit protein uS12 [K02973]
  133929045: small ribosomal subunit protein uS12 [K02973]
  133885372: ubiquitin-ribosomal protein eS31y fusion protein [K02977]
  133889168: ubiquitin-ribosomal protein eS31y fusion protein-like [K02977]
  133911477: ubiquitin-ribosomal protein eS31z fusion protein [K02977]
  133928502: ubiquitin-ribosomal protein eS31y fusion protein [K02977]
  133918947: small ribosomal subunit protein eS27 [K02978]
  133903502: small ribosomal subunit protein eS28 [K02979]
  133911666: small ribosomal subunit protein eS28 [K02979]
  133887426: small ribosomal subunit protein uS14-like [K02980]
  133890478: small ribosomal subunit protein uS5x-like [K02981]
  133892858: small ribosomal subunit protein uS5x-like [K02981]
  133920025: small ribosomal subunit protein eS30z/eS30y/eS30x [K02983]
  133920990: small ribosomal subunit protein eS30z/eS30y/eS30x-like [K02983]
  133926333: small ribosomal subunit protein eS30z/eS30y/eS30x [K02983]
  133926903: small ribosomal subunit protein eS30z/eS30y/eS30x [K02983]
  133930779: small ribosomal subunit protein eS30z/eS30y/eS30x-like [K02983]
  133931136: small ribosomal subunit protein eS30z/eS30y/eS30x [K02983]
  133928712: small subunit ribosomal protein S4 [K02986]
  133885837: small ribosomal subunit protein eS4-like [K02987]
  133928771: small ribosomal subunit protein eS4-like isoform X1 [K02987]
  133904922: small ribosomal subunit protein uS7-like [K02989]
  133908793: small ribosomal subunit protein uS7-like [K02989]
  133912407: small subunit ribosomal protein S7 [K02992]
  133912296: small ribosomal subunit protein eS7-like [K02993]
  133891670: small ribosomal subunit protein uS4y-like [K02997]
  133884806: small ribosomal subunit protein RACK1z-like [K14753]
  133912047: uncharacterized protein LOC133912047 [K15033; EC 3.1.1.29]
  133905335: small subunit ribosomal protein S23 [K17402]
  133893055: small subunit ribosomal protein S29 [K17408]
  133918853: uncharacterized protein LOC133918853 isoform X1 [K17413]
  133921758: uncharacterized protein LOC133921758 [K17422]
  133911867: large subunit ribosomal protein L43 [K17424]
  133930403: large subunit ribosomal protein L46 [K17427]
  133924359: 30S ribosomal protein 3 [K19032]
